Pathway: Vancomycin resistance - Coprobacter fastidiosus
KEGG pathway cfas01502
Organism: Coprobacter fastidiosus (Prokaryotes > Bacteria > Bacteroidota > Coprobacter)
The steps and any description are KEGG's general ones. This genome's genes are matched to them by orthology.
Class: Human Diseases > Drug resistance: antimicrobial

## Genes
Cfast33896_22550: D-alanine--D-alanine ligase [K01921; EC 6.3.2.4]
Cfast33896_20130: bifunctional UDP-N-acetylmuramoyl-tripeptide:D-alanyl-D-alanine ligase/alanine racemase [K01798; EC 5.1.1.1, 6.3.2.10]
Cfast33896_12710: UDP-N-acetylmuramoyl-tripeptide--D-alanyl-D-alanine ligase [K01929; EC 6.3.2.10]
mraY (Cfast33896_15760): phospho-N-acetylmuramoyl-pentapeptide-transferase [K01000; EC 2.7.8.13]
murG (Cfast33896_15790): undecaprenyldiphospho-muramoylpentapeptide beta-N-acetylglucosaminyltransferase [K02563; EC 2.4.1.227]
